(S)-allantoin degradation in Macleaya cordata

Class: Nitrogen metabolism. Proteins placed by automatic annotation (unreviewed entries).

Sub-pathway: allantoate from (S)-allantoin
Step 1 of 1: allantoinase (EC 3.5.2.5). Genes: BVC80_9087g74 (A0A200PQS0)
  (S)-allantoin + H2O = allantoate + H(+) [RHEA:17029]
